One subsystem of EMBL GEMs Enterococcus columbae DSM 7374 ATCC 51263, a genome-scale metabolic model of Enterococcus columbae DSM 7374 ATCC 51263: 3 reactions and 2 genes.
The model file names no subsystems; reactions are grouped by the subsystem or pathway that their identifiers have in BiGG, VMH, KEGG or MetaCyc, so a group may be only a fragment of its pathway.

reaction | equation | compartment | EC | gene rule | PMID
Murein polymerizing transglycosylase | 2 Undecaprenyl-diphospho-N-acetylmuramoyl-(N-acetylglucosamine)-L-ala-D-glu-meso-2,6-diaminopimeloyl-D-ala-D-ala [cytosol] => 2 H+ [cytosol] + 2 Undecaprenyl diphosphate [cytosol] + Two linked disacharide pentapeptide murein units (uncrosslinked, middle of chain) [periplasm] | several | - | WP_018451790.1 | -
Murein D,D-carboxypeptidase (murein5p5p) (periplasm) | H2O + Two linked disacharide pentapeptide murein units (uncrosslinked, middle of chain) => D-Alanine + Two linked disacharide pentapeptide and tetrapeptide murein units (uncrosslinked, middle of chain) | periplasm | 3.4.16.4 | WP_016182411.1 | -
Murein D,D-carboxypeptidase (murein5p4p) (periplasm) | H2O + Two linked disacharide pentapeptide and tetrapeptide murein units (uncrosslinked, middle of chain) => D-Alanine + Two linked disacharide tetrapeptide murein units (uncrosslinked, middle of chain) | periplasm | 3.4.16.4 | WP_016182411.1 | -

Subsystem: Murein Biosynthesis